Phosphatidylethanolamine biosynthesis in Beta vulgaris subsp. vulgaris

Class: Phospholipid metabolism. Proteins placed by automatic annotation (unreviewed entries).

Sub-pathway: phosphatidylethanolamine from CDP-diacylglycerol
Step 2 of 2: phosphatidylserine decarboxylase (EC 4.1.1.65). Genes: BVRB_5g104530 (A0A0J8CEC5), PSD2 (BVRB_4g096570, A0A0J8E4G7)
  a 1,2-diacyl-sn-glycero-3-phospho-L-serine + H(+) = a 1,2-diacyl-sn-glycero-3-phosphoethanolamine + CO2 [RHEA:20828]
